RNA degradation - Vidua chalybeata (village indigobird)
KEGG pathway vcha03018
Organism: Vidua chalybeata (village indigobird) (Eukaryotes > Animals > Birds > Passeriformes)
Genes are placed on KEGG's reference pathway by orthology. The organism may not use every step.
Only part of this genome's gene assignments is listed here.
Class: Genetic Information Processing > Folding, sorting and degradation

Interactions and regulation (reference wiring, genes placed by orthology)
PABPC1/PABPC1L/PABPC4 activates CNOT7/CNOT8.

Genes
PFKP (128787389): 6-phosphofructokinase 1 [K00850; EC 2.7.1.11]
PFKL (128793060): 6-phosphofructokinase 1 [K00850; EC 2.7.1.11]
PFKM (128801529): 6-phosphofructokinase 1 [K00850; EC 2.7.1.11]
PNPT1 (128785970): polyribonucleotide nucleotidyltransferase [K00962; EC 2.7.7.8]
PNLDC1 (128786408): poly(A)-specific ribonuclease [K01148; EC 3.1.13.4]
PARN (128796264): poly(A)-specific ribonuclease [K01148; EC 3.1.13.4]
HSPA9 (128795508): molecular chaperone DnaK [K04043]
HSPD1 (128790382): chaperonin GroEL [K04077; EC 5.6.1.7]
EXOSC1 (128791185): exosome complex component CSL4 [K07573]
CNOT7 (128786890): CCR4-NOT transcription complex subunit 7/8 [K12581]
CNOT8 (128795460): CCR4-NOT transcription complex subunit 7/8 [K12581]
EXOSC8 (128784232): exosome complex component RRP43 [K12586]
EXOSC6 (128793510): exosome complex component MTR3 [K12587]
EXOSC10 (128798949): exosome complex exonuclease RRP6 [K12591; EC 3.1.13.-]
MPHOSPH6 (128793794): M-phase phosphoprotein 6, animal type [K12593]
MTREX (128802473): ATP-dependent RNA helicase DOB1 [K12598; EC 5.6.2.6]
SKIC3 (128802414): superkiller protein 3 [K12600]
SKIC8 (128794501): WD repeat-containing protein 61 [K12602]
CNOT1 (128793871): CCR4-NOT transcription complex subunit 1 [K12604]
DDX6 (128799168): ATP-dependent RNA helicase DDX6/DHH1 [K12614; EC 5.6.2.7]
PATL1 (128789354): DNA topoisomerase 2-associated protein PAT1 [K12617]
XRN2 (128785060): 5'-3' exoribonuclease 2 [K12619; EC 3.1.13.-]
LSM3 (128794397): U6 snRNA-associated Sm-like protein LSm3 [K12622]
LSM4 (128800740): U6 snRNA-associated Sm-like protein LSm4 [K12623]
LSM6 (128786887): U6 snRNA-associated Sm-like protein LSm6 [K12625]
LSM7 (128800785): U6 snRNA-associated Sm-like protein LSm7 [K12626]
PABPC1 (128783878): polyadenylate-binding protein [K13126]
PABPC1L (128796669): polyadenylate-binding protein [K13126]
PABPC4 (128799810): polyadenylate-binding protein [K13126]
